Isoleucine, leucine, valine biosynthesis in Candidatus Dojkabacteria bacterium

Genome GCA_025999155.1 (Other_Bacteria); 2 of 11 orthologous groups present.

- IlvA, Threonine deaminase (COG1171; EC 4.3.1.19): KatS3mg084_0276 (BDQ04758.1, 411 aa)
- IlvE, Branched-chain amino acid aminotransferase (COG0115; EC 2.6.1.42): KatS3mg084_0507 (BDQ04989.1, 305 aa)
Not found in this genome: IlvB (COG0028), IlvH (COG0440), IlvC (COG0059), IlvD (COG0129), LeuA (COG0119), LeuC (COG0065), LeuD (COG0066), AspB (COG0436), TyrB (COG1448)
